Roseitalea-porphyridii (paromita98/RECONSTRUCTION-OF-GENOME-SCALE-METABOLIC-MODEL): ethylbenzene degradation (anaerobic)
Organism: Roseitalea porphyridii
20 reactions and 1 gene.

- CoA + 3-Oxoadipyl-CoA -> Acetyl-CoA + Succinyl-CoA in the cytosol. Succinyl-CoA:acetyl-CoA C-acyltransferase (EC 2.3.1.9, 2.3.1.16), no gene assigned.
- Acetyl-CoA + Propionyl-CoA <-> CoA + 2-Methylacetoacetyl-CoA in the cytosol. acetyl-CoA:propanoyl-CoA 2-C-acetyltransferase (EC 2.3.1.9, 2.3.1.16), no gene assigned.
- Acetyl-CoA + Butyryl-CoA <-> CoA + 3-Oxohexanoyl-CoA in the cytosol. butanoyl-CoA:acetyl-CoA C-butanoyltransferase (EC 2.3.1.9, 2.3.1.16), no gene assigned.
- Acetyl-CoA + Octanoyl-CoA <-> CoA + 3-Oxodecanoyl-CoA in the cytosol. Octanoyl-CoA:acetyl-CoA C-acyltransferase (EC 2.3.1.9, 2.3.1.16), no gene assigned.
- Acetyl-CoA + Myristoyl-CoA <-> CoA + 3-Oxopalmitoyl-CoA in the cytosol. myristoyl-CoA:acetylCoA C-myristoyltransferase (EC 2.3.1.9, 2.3.1.16), no gene assigned.
- Acetyl-CoA + Decanoyl-CoA <-> CoA + 3-Oxododecanoyl-CoA in the cytosol. Decanoyl-CoA:acetyl-CoA C-acyltransferase (EC 2.3.1.9, 2.3.1.16), no gene assigned.
- Acetyl-CoA + Hexanoyl-CoA <-> CoA + 3-Oxooctanoyl-CoA in the cytosol. Hexanoyl-CoA:acetyl-CoA C-acyltransferase (EC 2.3.1.9, 2.3.1.16), no gene assigned.
- CoA + Benzoyl acetyl-CoA <-> H+ + Acetyl-CoA + Benzoyl-CoA in the cytosol. rxn03796 (EC 2.3.1.9, 2.3.1.16), no gene assigned.
- Acetyl-CoA + Acyl-CoA <-> CoA + 3-Oxoacyl-CoA in the cytosol. Acyl-CoA:acetyl-CoA C-acyltransferase (EC 2.3.1.9, 2.3.1.16), no gene assigned.
- Acetyl-CoA + Lauroyl-CoA <-> CoA + 3-Oxotetradecanoyl-CoA in the cytosol. Lauroyl-CoA:acetyl-CoA C-acyltransferase (EC 2.3.1.9, 2.3.1.16), no gene assigned.
- Acetyl-CoA + OPC6-CoA <-> CoA + 3-Oxo-OPC8-CoA in the cytosol. rxn07681 (EC 2.3.1.9, 2.3.1.16), no gene assigned.
- Acetyl-CoA + OPC4-CoA <-> CoA + 3-Oxo-OPC6-CoA in the cytosol. rxn07685 (EC 2.3.1.9, 2.3.1.16), no gene assigned.
- Acetyl-CoA + (+)-7-Isojasmonic acid CoA <-> CoA + 3-Oxo-OPC4-CoA in the cytosol. rxn07689 (EC 2.3.1.9, 2.3.1.16), no gene assigned.
- Acetyl-CoA + (4Z,7Z,10Z,13Z,16Z,19Z)-Docosahexaenoyl-CoA <-> CoA + (6Z,9Z,12Z,15Z,18Z,21Z)-3-Oxotetracosahexa-6,9,12,15,18,21-enoyl-CoA in the cytosol. rxn07727 (EC 2.3.1.9, 2.3.1.16), no gene assigned.
- Acetyl-CoA + (4Z,7Z,10Z,13Z,16Z)-Docosapentaenoyl-CoA <-> CoA + (6Z,9Z,12Z,15Z,18Z)-3-Oxotetracosapenta-6,9,12,15,18-enoyl-CoA in the cytosol. rxn07743 (EC 2.3.1.9, 2.3.1.16), no gene assigned.
- CoA + 7-Methyl-3-oxo-6-octenoyl-CoA <-> Acetyl-CoA + 5-Methylhex-4-enoyl-CoA in the cytosol. 7-methyl-3-oxo-6-octenoyl-CoA:acetyl-CoA C-acyltransferase (EC 2.3.1.9, 2.3.1.16), no gene assigned.
- CoA + 5-Methyl-3-oxo-4-hexenoyl-CoA <-> H+ + Acetyl-CoA + Dimethylacryloyl-CoA in the cytosol. 3-methylcrotonyl-CoA:acetyl-CoA C-acyltransferase (EC 2.3.1.9, 2.3.1.16), no gene assigned.
- CoA + 3alpha,7alpha-Dihydroxy-5beta-24-oxocholestanoyl-CoA -> Propionyl-CoA + Chenodeoxyglycocholoyl-CoA in the cytosol. acetyl-CoA C-acyltransferase, putative / 3-ketoacyl-CoA thiolase, putative (EC 2.3.1.9, 2.3.1.16), no gene assigned.
- CO2 + Acetophenone -> H+ + Benzoyl acetate in the cytosol. acetophenone:carbon-dioxide ligase (ADP-forming) (EC 6.4.1.8), encoded by NZ_CP036532_1_2048676_2050709.
- CoA + 3-Oxostearoyl-CoA -> H+ + Acetyl-CoA + Palmitoyl-CoA in the cytosol. 3-ketoacyl-CoA thiolase (EC 2.3.1.9, 2.3.1.16), no gene assigned.